Thiamine diphosphate biosynthesis in Colocasia esculenta

Class: Cofactor biosynthesis. Proteins placed by automatic annotation (unreviewed entries).

Sub-pathway: thiamine phosphate from 4-amino-2-methyl-5-diphosphomethylpyrimidine and 4-methyl-5-(2-phosphoethyl)-thiazole
Step 1 of 1: thiamine phosphate synthase (EC 2.5.1.3); hydroxymethylpyrimidine kinase (EC 2.7.1.49). Genes: Taro_003442 (A0A843TH80)
  2-(2-carboxy-4-methylthiazol-5-yl)ethyl phosphate + 4-amino-2-methyl-5-(diphosphooxymethyl)pyrimidine + 2 H(+) = thiamine phosphate + CO2 + diphosphate [RHEA:47848]
  4-methyl-5-(2-phosphooxyethyl)-thiazole + 4-amino-2-methyl-5-(diphosphooxymethyl)pyrimidine + H(+) = thiamine phosphate + diphosphate [RHEA:22328]
  2-[(2R,5Z)-2-carboxy-4-methylthiazol-5(2H)-ylidene]ethyl phosphate + 4-amino-2-methyl-5-(diphosphooxymethyl)pyrimidine + 2 H(+) = thiamine phosphate + CO2 + diphosphate [RHEA:47844]
  4-amino-5-hydroxymethyl-2-methylpyrimidine + ATP = 4-amino-2-methyl-5-(phosphooxymethyl)pyrimidine + ADP + H(+) [RHEA:23096]
